L-threonine degradation via oxydo-reductase pathway in Deinococcus puniceus

Class: Amino-acid degradation. Proteins placed by automatic annotation (unreviewed entries).

Sub-pathway: glycine from L-threonine
Step 1 of 2: L-threonine 3-dehydrogenase (EC 1.1.1.103). Genes: tdh (SU48_04125, A0A172T7S7)
  L-threonine + NAD(+) = (2S)-2-amino-3-oxobutanoate + NADH + H(+) [RHEA:13161]
